7-cyano-7-deazaguanine biosynthesis in Massilia timonae CCUG 45783

Class: Purine metabolism. Proteins placed by automatic annotation (unreviewed entries).

Member: 6-carboxytetrahydropterin synthase (EC 4.1.2.50). Genes: HMPREF9710_04793 (K9DRF9)
  7,8-dihydroneopterin 3'-triphosphate + H2O = 6-carboxy-5,6,7,8-tetrahydropterin + triphosphate + acetaldehyde + 2 H(+) [RHEA:27966]
Member: 7-carboxy-7-deazaguanine synthase (EC 4.3.99.3). Genes: queE (HMPREF9710_04792, K9D5T3)
  6-carboxy-5,6,7,8-tetrahydropterin + H(+) = 7-carboxy-7-carbaguanine + NH4(+) [RHEA:27974]
Member: 7-cyano-7-deazaguanine synthase (EC 6.3.4.20). Genes: queC (HMPREF9710_00230, K9DJJ9)
  7-carboxy-7-carbaguanine + NH4(+) + 2 ATP = 7-cyano-7-carbaguanine + 2 AMP + 2 diphosphate + 2 H(+) [RHEA:27982]
